# Naphthalene degradation - Nocardioides marmotae
KEGG pathway nmar00626
Organism: Nocardioides marmotae (Prokaryotes > Bacteria > Actinomycetota > Nocardioides)
Projected from a reference pathway through KEGG orthologs, so not all of it need apply to this organism.
Only part of this genome's gene assignments is listed here.
Class: Metabolism > Xenobiotics biodegradation and metabolism

Reactions:
* 1-Hydroxymethylnaphthalene => 1-Naphthaldehyde. 1-Hydroxymethylnaphthalene + NAD+ <=> 1-Naphthaldehyde + NADH + H+ (R06917, EC 1.1.1.1). Catalysed by S-(hydroxymethyl)glutathione dehydrogenase / alcohol dehydrogenase: HPC71_03345, HPC71_03380; alcohol dehydrogenase, propanol-preferring: adhP (HPC71_13370).
* (2-Naphthyl)methanol => 2-Naphthaldehyde. (2-Naphthyl)methanol + NAD+ <=> 2-Naphthaldehyde + NADH + H+ (R06927, EC 1.1.1.1). Catalysed by S-(hydroxymethyl)glutathione dehydrogenase / alcohol dehydrogenase: HPC71_03345, HPC71_03380; alcohol dehydrogenase, propanol-preferring: adhP.
